Regulon: Zosma291g00060 targets
Species: Zostera marina
Database: PlantRegMap
Method: promoter scan with the factor's binding motif, no further support

Genes with the motif in their promoter (176):
Zosma44g00520, Zosma80g00450, Zosma148g00290, Zosma268g00040, Zosma425g00110, Zosma600g00020, Zosma11g00780, Zosma209g00130, Zosma109g00350, Zosma4g01810, Zosma81g00460, Zosma6g01320, Zosma82g00020, Zosma265g00170, Zosma111g00270, Zosma17g00710, Zosma2g01260, Zosma71g00200, Zosma10g01440, Zosma21g00550, Zosma414g00020, Zosma30g00120, Zosma91g00150, Zosma81g00780, Zosma3g01990,
Zosma230g00330, Zosma119g00040, Zosma13g00900, Zosma99g00090, Zosma21g01070, Zosma277g00130, Zosma388g00140, Zosma200g00010, Zosma19g00590, Zosma50g00300, Zosma14g00460, Zosma386g00060, Zosma53g00980, Zosma122g00530, Zosma86g00540, Zosma176g00140, Zosma52g01320, Zosma5g00750, Zosma30g00110, Zosma297g00060, Zosma5g02290, Zosma324g00140, Zosma41g00660, Zosma74g01030, Zosma133g00310,
Zosma80g00190, Zosma65g00710, Zosma21g01040, Zosma243g00150, Zosma92g00840, Zosma49g00250, Zosma236g00190, Zosma230g00030, Zosma487g00080, Zosma8g00600, Zosma67g00460, Zosma78g00100, Zosma70g00080, Zosma43g00560, Zosma8g00040, Zosma1g03220, Zosma8g00460, Zosma133g00100, Zosma62g00350, Zosma207g00150, Zosma5g02260, Zosma409g00010, Zosma53g00030, Zosma91g00430, Zosma182g00160,
Zosma472g00040, Zosma737g00010, Zosma224g00220, Zosma270g00090, Zosma15g01210, Zosma86g00300, Zosma211g00070, Zosma234g00160, Zosma96g00710, Zosma56g00380, Zosma37g00050, Zosma2g01020, Zosma208g00370, Zosma28g00920, Zosma15g01060, Zosma146g00750, Zosma87g00730, Zosma113g00060, Zosma116g00300, Zosma89g00140, Zosma114g00730, Zosma25g01130, Zosma75g00820, Zosma317g00250, Zosma200g00110,
Zosma220g00190, Zosma273g00100, Zosma158g00200, Zosma53g00190, Zosma50g00660, Zosma356g00110, Zosma75g00360, Zosma418g00140, Zosma6g01750, Zosma92g00550, Zosma125g00280, Zosma31g00820, Zosma310g00220, Zosma635g00010, Zosma7g01010, Zosma78g00330, Zosma54g00420, Zosma10g01200, Zosma25g01480, Zosma319g00040, Zosma14g00750, Zosma70g00690, Zosma310g00210, Zosma154g00030, Zosma35g00110,
Zosma27g00920, Zosma103g00380, Zosma50g00290, Zosma418g00130, Zosma78g00770, Zosma75g00090, Zosma1g00290, Zosma2g02590, Zosma15g01550, Zosma37g01030, Zosma381g00150, Zosma8g01400, Zosma85g00630, Zosma2g01250, Zosma401g00220, Zosma164g00370, Zosma10g01320, Zosma153g00260, Zosma223g00130, Zosma34g01290, Zosma3g00720, Zosma88g00190, Zosma31g00190, Zosma381g00100, Zosma4g01630,
Zosma290g00010, Zosma148g00300, Zosma17g00440, Zosma178g00170, Zosma20g01140, Zosma65g00450, Zosma1g03920, Zosma9953g00020, Zosma137g00200, Zosma265g00160, Zosma36g00800, Zosma50g00950, Zosma222g00230, Zosma28g00360, Zosma16g00990, Zosma20g01150, Zosma15g00570, Zosma34g00420, Zosma275g00100, Zosma33g00500, Zosma208g00020, Zosma77g00640, Zosma86g00550, Zosma38g00140, Zosma23g01480,
Zosma32g00380
